23S rRNA modification in Pseudalkalibacillus hwajinpoensis KcN21-2

Genome GCF_020524205.2 (Bacilli); 6 of 12 orthologous groups present.

- RlmH, 23S rRNA pseudoU1915 N3-methylase RlmH (COG1576; EC 2.1.1.177): LC071_RS11645 (WP_226615922.1, 159 aa)
  pseudouridine(1915) in 23S rRNA + S-adenosyl-L-methionine = N(3)-methylpseudouridine(1915) in 23S rRNA + S-adenosyl-L-homocysteine + H(+)
- RlmL, 23S rRNA G2445 N2-methylase RlmL (COG0116; EC 2.1.1.173): LC071_RS01765 (WP_226613421.1, 380 aa)
  guanosine(2445) in 23S rRNA + S-adenosyl-L-methionine = N(2)-methylguanosine(2445) in 23S rRNA + S-adenosyl-L-homocysteine + H(+)
- RlmN, 23S rRNA A2503 and tRNA A37 adenine C2-methylase RlmN (COG0820; EC 2.1.1.192): LC071_RS01385 (WP_226613275.1, 355 aa)
  (1) adenosine(2503) in 23S rRNA + 2 reduced [2Fe-2S]-[ferredoxin] + 2 S-adenosyl-L-methionine = 2-methyladenosine(2503) in 23S rRNA + 5'-deoxyadenosine + L-methionine + 2 oxidized [2Fe-2S]-[ferredoxin] + S-adenosyl-L-homocysteine. (2) adenosine(37) in tRNA + 2 reduced [2Fe-2S]-[ferredoxin] + 2 S-adenosyl-L-methionine = 2-methyladenosine(37) in tRNA + 5'-deoxyadenosine + L-methionine + 2 oxidized [2Fe-2S]-[ferredoxin] + S-adenosyl-L-homocysteine
- RluA, 23S rRNA- or tRNA-specific pseudouridine synthase RluA (COG0564; EC 5.4.99.28;EC 5.4.99.29): LC071_RS20810 (WP_226613132.1, 291 aa), LC071_RS21635 (WP_194221360.1, 304 aa)
  uridine(32) in tRNA = pseudouridine(32) in tRNA; uridine(746) in 23S rRNA = pseudouridine(746) in 23S rRNA
- MrnC, 23S rRNA maturation mini-RNase III (COG1939; EC 3.1.26.-): LC071_RS12465 (WP_226616808.1, 139 aa)
- YhaM, 23S rRNA maturation 3'-5' exoribonuclease YhaM (COG3481): LC071_RS14905 (WP_226616121.1, 322 aa)
Not found in this genome: RlmE (COG0293), RlmF (COG3129), RlmJ (COG2961), RlmK (COG1092), RlmM (COG2933), RlhA (COG0826)
